# Protein homeostasis > proteolysis

Organism: Setaria viridis
Source: MapMan bin assignment (PLAZA 5.0)

Protein homeostasis > proteolysis > cysteine-type peptidase activities (64):
- LOC117833689 (cysteine endopeptidase RepA)
- LOC117833730 (senescence-specific cysteine protease SAG39)
- LOC117833895 (senescence-specific cysteine protease SAG39)
- LOC117833900 (senescence-specific cysteine protease SAG39)
- LOC117833925 (senescence-specific cysteine protease SAG39)
- LOC117833943 (senescence-specific cysteine protease SAG39)
- LOC117834004 (senescence-specific cysteine protease SAG39)
- LOC117834746 (cathepsin B-like protease 2)
- LOC117835971 (senescence-specific cysteine protease SAG39)
- LOC117837138 (deSI-like protein At4g17486)
- LOC117837494 (deSI-like protein At4g17486)
- LOC117837959 (deSI-like protein sdu1)
- LOC117838131 (calpain-type cysteine protease DEK1)
- LOC117838578 (gamma-glutamyl peptidase 5)
- LOC117838667 (uncharacterized LOC117838667)
- LOC117838730 (deSI-like protein At4g17486)
- LOC117838873 (uncharacterized LOC117838873)
- LOC117839564 (separase)
- LOC117839876 (uncharacterized LOC117839876)
- LOC117841528 (uncharacterized LOC117841528)
- LOC117841738 (gamma-glutamyl peptidase 3)
- LOC117844244 (gamma-glutamyl peptidase 5)
- LOC117844542 (cysteine proteinase 2)
- LOC117845539 (uncharacterized LOC117845539)
- LOC117845678 (gamma-glutamyl peptidase 3)
- LOC117846551 (probable cysteine protease RD19D)
- LOC117846913 (cysteine protease XCP2)
- LOC117847121 (vacuolar-processing enzyme)
- LOC117848093 (cysteine protease 1)
- LOC117849639 (oryzain beta chain)
- LOC117849989 (senescence-specific cysteine protease SAG39)
- LOC117851145 (cysteine proteinase 1)
- LOC117851839 (deSI-like protein At4g17486)
- LOC117852376 (separase)
- LOC117853986 (deSI-like protein At4g17486)
- LOC117855233 (cysteine protease XCP2)
- LOC117857491 (vacuolar-processing enzyme)
- LOC117858182 (cathepsin B-like protease 3)
- LOC117858800 (cysteine endopeptidase Rep1)
- LOC117859253 (uncharacterized LOC117859253)
- LOC117860647 (vignain)
- LOC117861660 (senescence-specific cysteine protease SAG39)
- LOC117862024 (senescence-specific cysteine protease SAG39)
- LOC117862027 (senescence-specific cysteine protease SAG39)
- LOC117862056 (senescence-specific cysteine protease SAG39)
- LOC117862087 (senescence-specific cysteine protease SAG39-like)
- LOC117862157 (senescence-specific cysteine protease SAG39)
- LOC117862174 (senescence-specific cysteine protease SAG39)
- LOC117863131 (deSI-like protein At4g17486)
- LOC117863708 (cysteine proteinase 1)
- LOC117863724 (oryzain alpha chain)
- LOC117863887 (vacuolar-processing enzyme beta-isozyme 1)
- LOC117864224 (asparaginyl endopeptidase Rep2)
- LOC117864371 (gamma-glutamyl peptidase 3)
- LOC117864586 (senescence-specific cysteine protease SAG39)
- LOC117865171 (deSI-like protein At4g17486)
- LOC117865403 (senescence-specific cysteine protease SAG39)
- LOC117865669 (senescence-specific cysteine protease SAG39)
- LOC117865775 (senescence-specific cysteine protease SAG39)
- LOC117865784 (senescence-specific cysteine protease SAG39)
- LOC117866690 (senescence-specific cysteine protease SAG39)
- Sevir.3G190250
- Sevir.4G005000
- Sevir.8G124400

Protein homeostasis > proteolysis > serine-type peptidase activities (160):
LOC117863017, LOC117843599, LOC117835458, LOC117856850, LOC117863608, LOC117858192, LOC117843769, LOC117858689, LOC117863719, LOC117833531, LOC117865919, Sevir.2G243700, LOC117866897, LOC117837690, LOC117855157, LOC117858709, LOC117854699, LOC117842958, LOC117856849, LOC117853900, LOC117837662, LOC117837689, LOC117865483, LOC117858443, LOC117850562,
LOC117834059, LOC117852639, LOC117857582, LOC117838444, LOC117853791, Sevir.3G132901, LOC117844008, LOC117866466, LOC117852697, LOC117837941, LOC117852431, LOC117858402, LOC117855702, LOC117860637, LOC117839359, LOC117842461, LOC117858690, LOC117842115, LOC117848314, LOC117864456, LOC117861482, LOC117850132, LOC117845523, LOC117840292, LOC117847157,
LOC117838972, Sevir.7G334500, LOC117843035, LOC117863508, LOC117854601, LOC117843702, LOC117850586, LOC117836653, LOC117843034, LOC117855910, LOC117846998, LOC117862671, LOC117836243, LOC117856704, LOC117847289, LOC117849039, LOC117840479, LOC117852636, LOC117856786, LOC117843640, LOC117846397, LOC117850587, LOC117858593, LOC117849717, LOC117852993,
LOC117854813, LOC117837653, LOC117850470, LOC117859285, LOC117863717, LOC117862670, LOC117866226, LOC117839741, LOC117856548, LOC117840235, LOC117848071, LOC117836727, LOC117859539, LOC117845407, LOC117844010, LOC117841516, LOC117839885, LOC117839297, LOC117851983, LOC117856705, LOC117841454, LOC117844009, LOC117845756, LOC117862779, LOC117852683,
LOC117857220, LOC117864106, LOC117859107, LOC117839979, LOC117838865, LOC117836411, LOC117846090, LOC117864560, LOC117862669, Sevir.3G097900, LOC117859120, LOC117860982, LOC117846960, LOC117848627, LOC117837913, LOC117844574, LOC117840562, LOC117840920, LOC117837943, LOC117833383, LOC117836792, LOC117863529, LOC117843300, LOC117837001, LOC117843502,
LOC117836433, LOC117863068, LOC117836791, LOC117843689, LOC117846401, LOC117850057, LOC117857101, LOC117835961, LOC117859665, LOC117838140, LOC117837555, LOC117852175, LOC117842956, LOC117846490, LOC117865760, LOC117838188, LOC117837310, LOC117863246, LOC117836479, LOC117861033, clpP, LOC117841077, LOC117842089, LOC117839326, LOC117845522,
LOC117833795, LOC117860219, LOC117859078, LOC117866476, Sevir.9G104500, LOC117846942, LOC117839224, LOC117841375, LOC117863462, LOC117862041

Protein homeostasis > proteolysis > aspartic-type peptidase activities (117):
LOC117833011, LOC117833242, LOC117833881, LOC117833883, LOC117834043, LOC117834294, LOC117834296, LOC117834446, LOC117834477, LOC117835736, LOC117835737, LOC117836030, LOC117836796, LOC117836807, LOC117837055, LOC117837944, LOC117838389, LOC117842073, LOC117842130, LOC117842152, LOC117842180, LOC117842337, LOC117842470, LOC117842471, LOC117842517,
LOC117842838, LOC117843274, LOC117843279, LOC117843444, LOC117844564, LOC117845415, LOC117845905, LOC117845937, LOC117846136, LOC117846517, LOC117846970, LOC117847149, LOC117847211, LOC117847691, LOC117847832, LOC117847881, LOC117847882, LOC117849529, LOC117849594, LOC117850544, LOC117850628, LOC117850926, LOC117851015, LOC117851308, LOC117851591,
LOC117851620, LOC117851679, LOC117852492, LOC117852561, LOC117852638, LOC117853090, LOC117853166, LOC117853177, LOC117853379, LOC117853423, LOC117853461, LOC117853462, LOC117853464, LOC117853466, LOC117853473, LOC117853476, LOC117854044, LOC117854072, LOC117854523, LOC117854611, LOC117854640, LOC117855198, LOC117855514, LOC117855618, LOC117856368,
LOC117856482, LOC117856589, LOC117856622, LOC117857223, LOC117857921, LOC117858032, LOC117858213, LOC117858359, LOC117858791, LOC117858972, LOC117859325, LOC117860042, LOC117860142, LOC117860414, LOC117860463, LOC117861043, LOC117861353, LOC117861834, LOC117861901, LOC117863769, LOC117864369, LOC117864393, LOC117864734, LOC117864735, LOC117864900,
LOC117865443, LOC117865445, LOC117865677, LOC117865942, LOC117866419, Sevir.3G272600, Sevir.3G344501, Sevir.3G353400, Sevir.5G357100, Sevir.5G458700, Sevir.6G203700, Sevir.7G296633, Sevir.7G300800, Sevir.8G136200, Sevir.8G236300, Sevir.9G217300, Sevir.9G500600

Protein homeostasis > proteolysis > threonine-type peptidase activities (2):
- LOC117856693 (glutathione hydrolase 3)
- LOC117862633 (glutathione hydrolase 1)

Protein homeostasis > proteolysis > metallopeptidase activities (63):
LOC117834970, LOC117836424, LOC117836425, LOC117836775, LOC117836797, LOC117837134, LOC117837538, LOC117838278, LOC117838297, LOC117839108, LOC117839211, LOC117840079, LOC117842153, LOC117843519, LOC117843570, LOC117844527, LOC117844857, LOC117844990, LOC117845909, LOC117845963, LOC117846283, LOC117848216, LOC117848554, LOC117849052, LOC117849748,
LOC117851485, LOC117851525, LOC117851641, LOC117851911, LOC117852324, LOC117852365, LOC117852428, LOC117852642, LOC117852774, LOC117854435, LOC117855056, LOC117856071, LOC117856678, LOC117856810, LOC117856992, LOC117857165, LOC117857336, LOC117857857, LOC117858029, LOC117858373, LOC117858862, LOC117859106, LOC117859185, LOC117859775, LOC117860940,
LOC117860987, LOC117861184, LOC117862119, LOC117862805, LOC117863330, LOC117863428, LOC117863595, LOC117864570, LOC117865448, LOC117865719, Sevir.1G384200, Sevir.2G101300, Sevir.5G064900

Protein homeostasis > proteolysis > protease inhibitor activities (64):
LOC117833173 LOC117834088 LOC117834689 LOC117835042 LOC117836073 LOC117837733 LOC117838613 LOC117840147 LOC117840510 LOC117840548 LOC117840871 LOC117841076 LOC117842199 LOC117844329 LOC117848021 LOC117849000 LOC117849164 LOC117849735 LOC117850083 LOC117850665 LOC117853731 LOC117855542 LOC117856506 LOC117857067 LOC117858197
LOC117858308 LOC117858343 LOC117858830 LOC117859093 LOC117859254 LOC117863035 LOC117863213 LOC117865313 LOC117866173 LOC117866405 LOC140222330 Sevir.1G104100 Sevir.1G104200 Sevir.1G104800 Sevir.1G104900 Sevir.1G105000 Sevir.1G105200 Sevir.1G105400 Sevir.2G399400 Sevir.3G067900 Sevir.3G068300 Sevir.3G282200 Sevir.3G295600 Sevir.4G175700 Sevir.5G048500
Sevir.5G334000 Sevir.5G386000 Sevir.6G080200 Sevir.7G004900 Sevir.7G005000 Sevir.7G005200 Sevir.7G189900 Sevir.7G288200 Sevir.8G058900 Sevir.8G059000 Sevir.8G072700 Sevir.8G072900 Sevir.8G073000 Sevir.8G172900

Identifier: 19.4
Parent bin: Protein homeostasis
Child terms with annotated genes: Protein homeostasis > proteolysis > cysteine-type peptidase activities (64); Protein homeostasis > proteolysis > serine-type peptidase activities (160); Protein homeostasis > proteolysis > aspartic-type peptidase activities (117); Protein homeostasis > proteolysis > threonine-type peptidase activities (2); Protein homeostasis > proteolysis > metallopeptidase activities (63); Protein homeostasis > proteolysis > protease inhibitor activities (64)
